Organism: Candidatus Tremblayella phenacoccinincola. Proteins placed by automatic annotation (unreviewed entries).

Sub-pathway: L-isoleucine from 2-oxobutanoate
Step 2 of 4: ketol-acid reductoisomerase (NADP(+)) (EC 1.1.1.86); ketol-acid reductoisomerase [NAD(P)(+)] (EC 1.1.1.383). Genes: ilvC (TPPER_00091, A0A2G0V744)
  (2R)-2,3-dihydroxy-3-methylbutanoate + NADP(+) = (2S)-2-acetolactate + NADPH + H(+) [RHEA:22068]
  (2R,3R)-2,3-dihydroxy-3-methylpentanoate + NADP(+) = (S)-2-ethyl-2-hydroxy-3-oxobutanoate + NADPH + H(+) [RHEA:13493]
Step 3 of 4: dihydroxy-acid dehydratase (EC 4.2.1.9). Genes: ilvD (TPPER_00061, A0A2G0V777)
  (2R)-2,3-dihydroxy-3-methylbutanoate = 3-methyl-2-oxobutanoate + H2O [RHEA:24809]

Pathway: L-isoleucine biosynthesis (amino-acid biosynthesis) in Candidatus Tremblayella phenacoccinincola.
